Pathway: Pantothenate and CoA biosynthesis - Phragmites australis (common reed)
KEGG pathway paua00770
Organism: Phragmites australis (common reed) (Eukaryotes > Plants > Monocots > Grass family)
The steps and any description are KEGG's general ones. This genome's genes are matched to them by orthology.
Class: Metabolism > Metabolism of cofactors and vitamins

Coenzyme A biosynthesis, pantothenate => CoA (module M00120, complete in this genome)
1) Pantothenate => D-4'-Phosphopantothenate. ATP + Pantothenate <=> ADP + D-4'-Phosphopantothenate (R03018, EC 2.7.1.33). Catalysed by type II pantothenate kinase: 133926472.
2) D-4'-Phosphopantothenate => (R)-4'-Phosphopantothenoyl-L-cysteine. ATP + D-4'-Phosphopantothenate + L-Cysteine <=> AMP + Diphosphate + (R)-4'-Phosphopantothenoyl-L-cysteine (R04230, EC 6.3.2.51). Catalysed by phosphopantothenate---cysteine ligase (ATP): 133895850, 133898467, 133919143.
3) (R)-4'-Phosphopantothenoyl-L-cysteine => Pantetheine 4'-phosphate. (R)-4'-Phosphopantothenoyl-L-cysteine <=> Pantetheine 4'-phosphate + CO2 (R03269, EC 4.1.1.36). Catalysed by phosphopantothenoylcysteine decarboxylase: 133930687.
4) Pantetheine 4'-phosphate <=> Dephospho-CoA. ATP + Pantetheine 4'-phosphate <=> Diphosphate + Dephospho-CoA (R03035, EC 2.7.7.3). Catalysed by pantetheine-phosphate adenylyltransferase: 133891350, 133893485.
5) Dephospho-CoA => CoA. ATP + Dephospho-CoA <=> ADP + CoA (R00130, EC 2.7.1.24). Catalysed by dephospho-CoA kinase: 133901287, 133912031.

Pyrimidine degradation, uracil => beta-alanine, thymine => 3-aminoisobutanoate (module M00046, complete in this genome)
1) Uracil <=> 5,6-Dihydrouracil. 5,6-Dihydrouracil + NADP+ <=> Uracil + NADPH + H+ (R00978, EC 1.3.1.2). Catalysed by dihydropyrimidine dehydrogenase (NADP+): 133921291, 133931441.
2) 5,6-Dihydrouracil => 3-Ureidopropionate. 5,6-Dihydrouracil + H2O <=> 3-Ureidopropionate (R02269, EC 3.5.2.2). Catalysed by dihydropyrimidinase: 133922798.
3) 3-Ureidopropionate => beta-Alanine. 3-Ureidopropionate + H2O <=> beta-Alanine + CO2 + Ammonia (R00905, EC 3.5.1.6). Catalysed by beta-ureidopropionase: 133892749.
4) New starting compound: Thymine => (R)-5,6-Dihydrothymine. (R)-5,6-Dihydrothymine + NADP+ <=> Thymine + NADPH + H+ (R01415, EC 1.3.1.2). Catalysed by dihydropyrimidine dehydrogenase (NADP+): 133921291, 133931441.
5) (R)-5,6-Dihydrothymine => (R)-3-Ureidoisobutyrate. (R)-5,6-Dihydrothymine + H2O <=> (R)-3-Ureidoisobutyrate (R03055, EC 3.5.2.2). Catalysed by dihydropyrimidinase: 133922798.
6) (R)-3-Ureidoisobutyrate => (R)-3-Amino-2-methylpropanoate. (R)-3-Ureidoisobutyrate + H2O <=> (R)-3-Amino-2-methylpropanoate + CO2 + Ammonia (R04666, EC 3.5.1.6). Catalysed by beta-ureidopropionase: 133892749.

Pantothenate biosynthesis, 2-oxoisovalerate/spermine => pantothenate (module M00913, partly present)
1) 3-Methyl-2-oxobutanoic acid => 2-Dehydropantoate. 5,10-Methylenetetrahydrofolate + 3-Methyl-2-oxobutanoic acid + H2O <=> Tetrahydrofolate + 2-Dehydropantoate (R01226, EC 2.1.2.11). Catalysed by 3-methyl-2-oxobutanoate hydroxymethyltransferase: 133892563, 133924996.
2) 2-Dehydropantoate <=> (R)-Pantoate. Reaction R02472. No gene is listed for this step.
3) New starting compound: Spermine => 3-Aminopropanal. Spermine + Oxygen + H2O <=> Spermidine + 3-Aminopropanal + Hydrogen peroxide (R09076, EC 1.5.3.17). Catalysed by polyamine oxidase: 133887837, 133888080, 133925018, 133925217, 133925218.
4) 3-Aminopropanal => beta-Alanine. 3-Aminopropanal + NAD+ + H2O <=> beta-Alanine + NADH + H+ (R00904, EC 1.2.1.3). Catalysed by aldehyde dehydrogenase (NAD+): 133886236, 133890706, 133900844, 133919421, 133920449, 133921316, 133923597, 133926658, 133930464.
5) (R)-Pantoate + beta-Alanine => Pantothenate. ATP + (R)-Pantoate + beta-Alanine <=> AMP + Diphosphate + Pantothenate (R02473, EC 6.3.2.1). Catalysed by pantoate--beta-alanine ligase: 133903746.

Further reactions
L-Valine <=> 3-Methyl-2-oxobutanoic acid. L-Valine + 2-Oxoglutarate <=> 3-Methyl-2-oxobutanoic acid + L-Glutamate (R01214, EC 2.6.1.42). Catalysed by branched-chain amino acid aminotransferase: 133903592, 133907291, 133911960, 133916591, 133924745.
Pantetheine 4'-phosphate <=> Dephospho-CoA. Dephospho-CoA + H2O <=> Pantetheine 4'-phosphate + AMP (R03036, EC 3.6.1.9). Catalysed by ectonucleotide pyrophosphatase/phosphodiesterase family member 1/3: 133898670.
CoA + Apo-[acyl-carrier protein] => Acyl-carrier protein + Adenosine 3',5'-bisphosphate. CoA + Apo-[acyl-carrier protein] <=> Adenosine 3',5'-bisphosphate + Acyl-carrier protein (R01625, EC 2.7.8.-). Catalysed by 4'-phosphopantetheinyl transferase: 133899106.
Pyruvate => (S)-2-Acetolactate. (S)-2-Acetolactate + CO2 <=> 2 Pyruvate (R00226, EC 2.2.1.6). Catalysed by acetolactate synthase I/II/III large subunit: 133918982, 133922100; acetolactate synthase I/III small subunit: 133900670, 133919257.
(S)-2-Acetolactate => (R)-2,3-Dihydroxy-3-methylbutanoate. (R)-2,3-Dihydroxy-3-methylbutanoate + NADP+ <=> (S)-2-Acetolactate + NADPH + H+ (R04439, EC 1.1.1.86). Catalysed by ketol-acid reductoisomerase: 133884896, 133916910.
(R)-2,3-Dihydroxy-3-methylbutanoate => 3-Methyl-2-oxobutanoic acid. (R)-2,3-Dihydroxy-3-methylbutanoate <=> 3-Methyl-2-oxobutanoic acid + H2O (R04441, EC 4.2.1.9). Catalysed by dihydroxy-acid dehydratase: 133896105, 133899806.
Pantetheine => Pantetheine 4'-phosphate. ATP + Pantetheine <=> ADP + Pantetheine 4'-phosphate (R02971, EC 2.7.1.33). Catalysed by type II pantothenate kinase: 133926472.
N-((R)-Pantothenoyl)-L-cysteine => (R)-4'-Phosphopantothenoyl-L-cysteine. ATP + N-((R)-Pantothenoyl)-L-cysteine <=> ADP + (R)-4'-Phosphopantothenoyl-L-cysteine (R04391, EC 2.7.1.33). Catalysed by type II pantothenate kinase: 133926472.

Modules complete in this genome
Valine/isoleucine biosynthesis, pyruvate => valine / 2-oxobutanoate => isoleucine (M00019)
Pyrimidine degradation, uracil => beta-alanine, thymine => 3-aminoisobutanoate (M00046)
Coenzyme A biosynthesis, pantothenate => CoA (M00120)
